A KEGG organism pathway
Organism: Planococcus donghaensis (Prokaryotes > Bacteria > Bacilli > Planococcus)
Derived from the reference map by orthology, which does not show that the pathway is active here.

Reaction sequence 1
(1) Carbamoyl phosphate + L-Ornithine => L-Citrulline. Carbamoyl phosphate + L-Ornithine <=> Orthophosphate + L-Citrulline (R01398, EC 2.1.3.3). Catalysed by ornithine carbamoyltransferase: BCM40_15835.
(2) L-Citrulline + L-Aspartate => N-(L-Arginino)succinate. ATP + L-Citrulline + L-Aspartate <=> AMP + Diphosphate + N-(L-Arginino)succinate (R01954, EC 6.3.4.5). Catalysed by argininosuccinate synthase: BCM40_08615.
(3) N-(L-Arginino)succinate => L-Arginine + Fumarate. N-(L-Arginino)succinate <=> Fumarate + L-Arginine (R01086, EC 4.3.2.1). Catalysed by argininosuccinate lyase: BCM40_08610.

Reaction sequence 2 (genes listed for only part of it)
(1) Ammonia => L-Glutamine. ATP + L-Glutamate + Ammonia <=> ADP + Orthophosphate + L-Glutamine (R00253, EC 6.3.1.2). Catalysed by glutamine synthetase: BCM40_06005.
(2) L-Glutamine => Carbamoyl phosphate. 2 ATP + L-Glutamine + HCO3- + H2O <=> 2 ADP + Orthophosphate + L-Glutamate + Carbamoyl phosphate (R00575, EC 6.3.5.5). Catalysed by carbamoyl-phosphate synthase large subunit: BCM40_05465, BCM40_15830; carbamoyl-phosphate synthase small subunit: BCM40_05460, BCM40_15825.
(3) Carbamoyl phosphate => L-Citrulline. Reaction R01398 (BCM40_15835), as in step 1 of reaction sequence 1.
(4) L-Citrulline => N-(L-Arginino)succinate. Reaction R01954 (BCM40_08615), as in step 2 of reaction sequence 1.
(5) N-(L-Arginino)succinate => L-Arginine. Reaction R01086 (BCM40_08610), as in step 3 of reaction sequence 1.
(6) L-Arginine => CO2 + Ammonia. Reaction R13308. No gene is listed for this step.

Further reactions
* L-Arginine => L-Ornithine + Urea. L-Arginine + H2O <=> L-Ornithine + Urea (R00551, EC 3.5.3.1). Catalysed by arginase: BCM40_15225, BCM40_16155.
* L-Glutamate <=> Ammonia. L-Glutamate + NAD+ + H2O <=> 2-Oxoglutarate + Ammonia + NADH + H+ (R00243, EC 1.4.1.2, 1.4.1.3). Catalysed by glutamate dehydrogenase: BCM40_10595; glutamate dehydrogenase (NAD(P)+): BCM40_14380.
* L-Glutamate <=> Ammonia. L-Glutamate + NADP+ + H2O <=> 2-Oxoglutarate + Ammonia + NADPH + H+ (R00248, EC 1.4.1.3). Catalysed by glutamate dehydrogenase (NAD(P)+): BCM40_14380.
* L-Arginine <=> L-Citrulline. 2 L-Arginine + 3 Reduced flavodoxin + 4 Oxygen <=> 2 L-Citrulline + 2 Nitric oxide + 3 Oxidized flavodoxin + 4 H2O (R11711, EC 1.14.14.47). Catalysed by nitric-oxide synthase, bacterial: BCM40_02230.
* L-Glutamine => Ammonia. L-Glutamine + H2O <=> L-Glutamate + Ammonia (R00256, EC 3.5.1.2, 6.3.5.5). Catalysed by glutaminase: BCM40_02485; carbamoyl-phosphate synthase large subunit: BCM40_05465, BCM40_15830; carbamoyl-phosphate synthase small subunit: BCM40_05460, BCM40_15825; phosphoribosylformylglycinamidine synthase subunit PurQ / glutaminase: BCM40_11950.
* 2-Oxoglutarate => L-Glutamate. L-Aspartate + 2-Oxoglutarate <=> Oxaloacetate + L-Glutamate (R00355, EC 2.6.1.1). Catalysed by aspartate aminotransferase: BCM40_06435.

The pathway described above: Arginine biosynthesis - Planococcus donghaensis
KEGG pathway pdg00220
Class: Metabolism > Amino acid metabolism

Modules complete in this genome
* Arginine biosynthesis, ornithine => arginine (M00844)
